Methylglyoxal Metabolism in Runella zeae DSM 19591
Subsystem of EMBL GEMs Runella zeae DSM 19591, a genome-scale metabolic model of Runella zeae DSM 19591. It holds 4 reactions and 5 genes.
The model file names no subsystems; reactions are grouped by the subsystem or pathway that their identifiers have in BiGG, VMH, KEGG or MetaCyc, so a group may be only a fragment of its pathway.

- Dihydroxyacetone phosphate → Methylglyoxal + Phosphate in the cytosol. Methylglyoxal synthase (EC 4.2.3.3), encoded by WP_028663874.1 (can also be spontaneous).
- H+ + Methylglyoxal + Nicotinamide adenine dinucleotide phosphate - reduced → Acetol + Nicotinamide adenine dinucleotide phosphate in the cytosol. Aldose reductase (methylglyoxal) (EC 1.1.1.-), encoded by WP_028666087.1.
- Reduced glutathione + Methylglyoxal → (R)-S-Lactoylglutathione in the cytosol. Lactoylglutathione lyase (EC 4.4.1.5), encoded by WP_028664549.1 or WP_028664596.1.
- H2O + (R)-S-Lactoylglutathione → Reduced glutathione + H+ + D-Lactate in the cytosol. Hydroxyacylglutathione hydrolase (EC 3.1.2.6), encoded by WP_028664799.1.